Reactions with no subsystem in Chordaria linearis (part 1 of 11)
Subsystem of phaeogem Chordaria linearis, a genome-scale metabolic model of Chordaria linearis. It holds 1128 reactions and 3360 genes.

1. (13E)-(15S)-11alpha,15-dihydroxy-9-oxoprost-13-enoate:NADP+
   prostaglandin E1 + NADP+ <=> 15-dehydro-prostaglandin E1 + NADPH + H+  (cytosol)
   Genes: (C_linearis_contig17_3920_1) or (C_linearis_contig1_177_1)

2. GDP-4-keto-6-deoxy-D-mannose-3,5-epimerase-4-reductase
   GDP-4-dehydro-α-D-rhamnose + NADPH + H+ => GDP-β-L-fucose + NADP+  (cytosol)
   Genes: C_linearis_contig42_10416_1

3. GDP-L-Fuc:Asn-linked GlcNAc alpha1,3-fucosyltransferase
   GDP-β-L-fucose + Man3(GlcNAc)4-[protein] => a β-D-GlcNAc-(1→2)-α-D-Man-(1→3)-[β-D-GlcNAc-(1→2)-α-D-Man-(1→6)]-[β-D-Xyl-(1→2)]-β-D-Man-(1→4)-β-D-GlcNAc-(1→4)-[α-L-Fuc-(1→3)]-β-D-GlcNAc}-N-Asn-[protein] + H+ + GDP  (cytosol)
   Genes: C_linearis_contig33_8666_1

4. GDP-L-fucose:polypeptide fucosyltransferase
   GDP-β-L-fucose + a [protein]-L-serine => GDP + a [protein]-3-O-α-L-fucosyl-L-serine + H+  (cytosol)
   Genes: C_linearis_contig50_11848_1

5. RXN-18238
   GDP-β-L-fucose + a type 4 histo-blood group antigen precursor disaccharide => an H type 4 histo-blood group antigen + GDP + H+  (cytosol)
   Genes: (C_linearis_contig23_5921_1) or (C_linearis_contig45_10904_1)

6. RXN-18239
   GDP-β-L-fucose + a type 5 histo-blood group antigen precursor disaccharide => an H type 5 histo-blood group antigen + GDP + H+  (cytosol)
   Genes: (C_linearis_contig45_10904_1) or (C_linearis_contig23_5921_1)

7. RXN-22953
   GDP-β-L-fucose + a [protein]-(L-serine/L-threonine) => GDP + a [protein]-3-O-α-L-fucosy-(L-serine/L-threonine) + H+  (cytosol)
   Genes: C_linearis_contig50_11848_1

8. RXN-22955
   GDP-β-L-fucose + a [protein with EGF-like domain]-(L-serine/L-threonine) => GDP + a [protein with EGF-like domain]-3-O-α-L-fucosy-(L-serine/L-threonine) + H+  (cytosol)
   Genes: C_linearis_contig50_11848_1

9. vitamin-K-epoxide reductase (warfarin-insensitive)
   L-dithiothreitol + vitamin K 2,3-epoxide => oxidized dithiothreitol + 3-hydroxy-2-methyl-3-phytyl-2,3-dihydronaphthoquinone  (cytosol)
   Genes: C_linearis_contig22_5718_1

10. N,N-dimethylaniline,NADPH:oxygen oxidoreductase(N-oxide-forming)
   H+ + N,N-dimethylaniline + dioxygen + NADPH => N,N-dimethylaniline-N-oxide + H2O + NADP+  (cytosol)
   Genes: (C_linearis_contig3_7854_1) or (C_linearis_contig13_2405_1) or (C_linearis_contig69_14247_1) or (C_linearis_contig37_9306_1) or (C_linearis_contig3_7855_1) or (C_linearis_contig7_14326_1)

11. trans-1,2-dihydrobenzene-1,2-diol:NADP+ oxidoreductase
   (1R,2R)-cyclohexa-3,5-diene-1,2-diol + NADP+ <=> catechol + NADPH + H+  (cytosol)
   Genes: (C_linearis_contig8_15636_1) or (C_linearis_contig23_5903_1) or (C_linearis_contig37_9302_1)

12. LDP-Glc
   a [lipoyl-carrier protein]-N6-[(R)-dihydrolipoyl]-L-lysine + NAD+ => a [lipoyl-carrier protein]-N6-[(R)-lipoyl]-L-lysine + NADH + H+  (cytosol)
   Genes: (C_linearis_contig3_7710_1) or (C_linearis_contig56_12592_1) or (C_linearis_contig3_7528_1) or (C_linearis_contig36_9089_1)

13. 11-beta-hydroxysteroid dehydrogenase [NAD(P)]
   an 11-β-hydroxysteroid + NADP+ <=> an 11-oxosteroid + NADPH + H+  (cytosol)
   Genes: C_linearis_contig34_8818_1

14. 2-Carboxy-D-arabinitol-1-phosphate 1-phosphohydrolase
   H2O + 2-carboxy-D-arabinitol 1-phosphate => phosphate + 2-carboxy-D-arabinitol  (cytosol)
   Genes: (C_linearis_contig13_2477_1) or (C_linearis_contig62_13539_1)

15. S-Adenosyl-L-methionine:(RS)-1-benzyl-1,2,3,4-tetrahydroisoquinolie
   S-adenosyl-L-methionine + (R,S)-tetrahydrobenzylisoquinoline => H+ + S-adenosyl-L-homocysteine + N-methyl-(R,S)-tetrahydrobenzylisoquinoline  (cytosol)
   Genes: C_linearis_contig15_3071_1

16. protein-arginine omega-N monomethyltransferase
   S-adenosyl-L-methionine + a [protein]-L-arginine <=> S-adenosyl-L-homocysteine + a [protein]-Nω-methyl-L-arginine + H+  (cytosol)
   Genes: (C_linearis_contig24_6116_1) or (C_linearis_contig53_12212_1) or (C_linearis_contig104_863_1) or (C_linearis_contig3_7825_1) or (C_linearis_contig58_12745_1) or (C_linearis_contig3_7780_1) or (C_linearis_contig4_9894_1) or (C_linearis_contig53_12211_1) or (C_linearis_contig27_6738_1) or (C_linearis_contig52_12122_1) or (C_linearis_contig19_4654_1) or (C_linearis_contig37_9424_1) or (C_linearis_contig5_11569_1)

17. S-adenosyl-L-methionine:[cytochrome c]-arginine Nomega-methyltransferase
   S-adenosyl-L-methionine + [cytochrome c]-L-arginine => [cytochrome c]-Nω-methyl-arginine + S-adenosyl-L-homocysteine + H+  (cytosol)
   Genes: (C_linearis_contig52_12122_1) or (C_linearis_contig58_12745_1) or (C_linearis_contig53_12211_1) or (C_linearis_contig19_4654_1) or (C_linearis_contig104_863_1) or (C_linearis_contig37_9424_1) or (C_linearis_contig3_7780_1) or (C_linearis_contig24_6116_1) or (C_linearis_contig4_9894_1) or (C_linearis_contig3_7825_1)

18. S-adenosyl-L-methionine:histone-arginine Nomega-methyltransferase
   S-adenosyl-L-methionine + [histone]-L-arginine => [histone]-Nω-methyl-arginine + 2 H+ + S-adenosyl-L-homocysteine  (cytosol)
   Genes: (C_linearis_contig104_863_1) or (C_linearis_contig3_7780_1) or (C_linearis_contig24_6116_1) or (C_linearis_contig4_9894_1) or (C_linearis_contig58_12745_1) or (C_linearis_contig53_12211_1) or (C_linearis_contig52_12122_1) or (C_linearis_contig19_4654_1) or (C_linearis_contig37_9424_1) or (C_linearis_contig3_7825_1)

19. S-adenosyl-L-methionine:[myelin-basic-protein]-arginine Nomega-methyltransferase
   [myelin basic protein]-L-arginine + S-adenosyl-L-methionine => [myelin basic protein]-Nω-methyl-arginine + H+ + S-adenosyl-L-homocysteine  (cytosol)
   Genes: (C_linearis_contig58_12745_1) or (C_linearis_contig4_9894_1) or (C_linearis_contig3_7780_1) or (C_linearis_contig104_863_1) or (C_linearis_contig24_6116_1) or (C_linearis_contig53_12211_1) or (C_linearis_contig52_12122_1) or (C_linearis_contig19_4654_1) or (C_linearis_contig37_9424_1) or (C_linearis_contig3_7825_1)

20. 2.1.1.127-RXN
   3 S-adenosyl-L-methionine + a [ribulose-1,5-bisphosphate-carboxylase]-lysine => a [ribulose-1,5-bisphosphate-carboxylase]-N6,N6,N6-trimethyl-L-lysine + 3 S-adenosyl-L-homocysteine + 3 H+  (cytosol)
   Genes: (C_linearis_contig91_16794_1) or (C_linearis_contig8_15463_1) or (C_linearis_contig16_3570_1) or (C_linearis_contig88_16383_1)

21. trans-aconitate 3-methyltransferase
   S-adenosyl-L-methionine + trans-aconitate => (E)-2-(methoxycarbonylmethyl)butenedioate + S-adenosyl-L-homocysteine  (cytosol)
   Genes: C_linearis_contig25_6347_1

22. S-adenosyl-L-methionine:tRNA (guanosine18-2'-O)-methyltransferase
   S-adenosyl-L-methionine + a guanosine18 in tRNA => S-adenosyl-L-homocysteine + a 2'-O-methylguanosine18 in tRNA + H+  (cytosol)
   Genes: (C_linearis_contig13_2267_1) or (C_linearis_contig61_13335_1 and C_linearis_contig61_13336_1) or (C_linearis_contig61_13335_1) or (C_linearis_contig11_1364_1)

23. S-adenosyl-L-methionine:calmodulin-L-lysine 6-N-methyltransferase
   S-adenosyl-L-methionine + a [calmodulin] L-lysine => a [calmodulin] N6-methyl-L-lysine + S-adenosyl-L-homocysteine + 2 H+  (cytosol)
   Genes: C_linearis_contig70_14697_1

24. mRNA (2'-O-methyladenosine-N6-)-methyltransferase
   S-adenosyl-L-methionine + a 5'-(N7-methyl 5'-triphosphoguanosine)-(2'-O-methyladenosine)-[mRNA] => a 5'-(N7-methyl 5'-triphosphoguanosine)-(N6,2'-O-dimethyladenosine)-[mRNA] + S-adenosyl-L-homocysteine + H+  (cytosol)
   Genes: (C_linearis_contig57_12677_1) or (C_linearis_contig5_11578_1)

25. D-aspartyl/L-isoaspartyl methyltransferase
   S-adenosyl-L-methionine + a [protein]-L-β-isoaspartate => S-adenosyl-L-homocysteine + a protein L-β-isoaspartate α-methyl ester  (cytosol)
   Genes: (C_linearis_contig12_1875_1) or (C_linearis_contig21_5461_1) or (C_linearis_contig86_16188_1) or (C_linearis_contig13_2334_1)

26. Tetradecanoyl-CoA:glycylpeptide N-tetradecanoyltransferase
   myristoyl-CoA + an N-terminal glycyl-[protein] => an N-terminal N-myristoyl-glycyl-[protein] + CoA + H+  (cytosol)
   Genes: C_linearis_contig1_208_1

27. 2.4.1.198-RXN
   UDP-N-acetyl-α-D-glucosamine + a 1-phosphatidyl-1D-myo-inositol => UDP + H+ + a 6-(N-acetyl-α-D-glucosaminyl)-1-phosphatidyl-1D-myo-inositol  (cytosol)
   Genes: (C_linearis_contig2_4713_1) or (C_linearis_contig91_16809_1) or (C_linearis_contig37_9255_1) or (C_linearis_contig83_16061_1) or (C_linearis_contig83_16062_1) or (C_linearis_contig42_10495_1) or (C_linearis_contig91_16806_1)

28. 6-(N-acetyl-alpha-D-glucosaminyl)-1-phosphatidyl-1D-myo-inositol acetylhydrolase
   a 6-(N-acetyl-α-D-glucosaminyl)-1-phosphatidyl-1D-myo-inositol + H2O => acetate + 6-(α-D-glucosaminyl)-1-phosphatidyl-1D-myo-inositol  (cytosol)
   Genes: C_linearis_contig54_12354_1

29. RXN-22319
   acetic acid <=> H+ + acetate  (cytosol)

30. 6-(alpha-D-glucosaminyl)-1-phosphatidyl-1D-myo-inositol
   6-(α-D-glucosaminyl)-1-phosphatidyl-1D-myo-inositol => 6-(α-D-glucosaminyl)-1D-myo-inositol 1,2-cyclic phosphate + a 1,2-diacyl-sn-glycerol  (cytosol)
   Genes: (C_linearis_contig42_10398_1) or (C_linearis_contig42_10401_1) or (C_linearis_contig42_10398_1 and C_linearis_contig42_10401_1)

31. PDAT
   a 1,2-diacyl-sn-glycerol + a phospholipid => a triacyl-sn-glycerol + a lysophospholipid  (cytosol)
   Genes: (C_linearis_contig10_585_1) or (C_linearis_contig13_2358_1)

32. RXN-21069
   a lysophospholipid + H2O => a carboxylate + a glycerophosphodiester + H+  (cytosol)
   Genes: C_linearis_contig51_11952_1

33. SM synthase
   a ceramide + a phosphatidylcholine <=> a sphingomyelin + a 1,2-diacyl-sn-glycerol  (cytosol)
   Genes: C_linearis_contig53_12302_1

34. neutral sphingomyelinase
   a sphingomyelin + H2O => a ceramide + phosphocholine + H+  (cytosol)
   Genes: (C_linearis_contig26_6542_1) or (C_linearis_contig74_14992_1)

35. CDP-choline:N-acylsphingosine cholinephosphotransferase
   a ceramide + CDP-choline => a sphingomyelin + CMP + H+  (cytosol)
   Genes: C_linearis_contig53_12302_1

36. RXN-21845
   a 1-phosphatidyl-1D-myo-inositol + a ceramide => a 1,2-diacyl-sn-glycerol + an inositol-phosphoceramide  (cytosol)
   Genes: (C_linearis_contig57_12693_1) or (C_linearis_contig4_9750_1)

37. endo-xyloglucan transferase
   a donor xyloglucan + an acceptor xyloglucan <=> a donor Xyloglucan with cleaved xyloglucanyl segment + an acceptor xyloglucan with xyloglucanyl segment  (cytosol)
   Genes: (C_linearis_contig6_13044_1) or (C_linearis_contig4_9769_1) or (C_linearis_contig4_9769_1 and C_linearis_contig6_13044_1)

38. Skp1-HyPro GlcNAc-transferase
   UDP-N-acetyl-α-D-glucosamine + a [protein]-trans-4-hydroxy-L-proline => a protein-O-(N-acetyl-D-glucosaminyl)-trans-4-hydroxy-L-proline + UDP + H+  (cytosol)
   Genes: (C_linearis_contig15_3304_1) or (C_linearis_contig53_12248_1) or (C_linearis_contig15_3133_1)

39. N-acetyl-beta-glucosaminyl-glycoprotein 4-beta-N-acetylgalactosaminyltransferase
   UDP-N-acetyl-α-D-galactosamine + an N-acetyl-β-D-glucosaminyl-R <=> N-acetyl-β-D-galactosaminyl-(1->4)-N-acetyl-β-D-glucosaminyl-[protein] + H+ + UDP  (cytosol)
   Genes: (C_linearis_contig50_11817_1) or (C_linearis_contig40_10106_1)

40. 2-hydroxyacylsphingosine 1-beta-galactosyltransferase
   UDP-α-D-galactose + a 2-(2-hydroxyacyl)sphingosine => a 1-(β-D-galactosyl)-2-(2-hydroxyacyl)sphingosine + H+ + UDP  (cytosol)
   Genes: (C_linearis_contig74_15021_1) or (C_linearis_contig134_2657_1)

41. N-acetylglucosaminyltransferase I
   UDP-N-acetyl-α-D-glucosamine + a [protein]-L-asparagine <=> a [protein]-N4-(N-acetyl-β-D-glucosaminyl)-L-asparagine + H+ + UDP  (cytosol)
   Genes: (C_linearis_contig21_5412_1) or (C_linearis_contig28_7065_1) or (C_linearis_contig40_10190_1) or (C_linearis_contig1_53_1) or (C_linearis_contig31_8315_1) or (C_linearis_contig128_2169_1) or (C_linearis_contig98_17143_1) or (C_linearis_contig24_6242_1) or (C_linearis_contig88_16369_1) or (C_linearis_contig27_6966_1) or (C_linearis_contig3_7934_1)

42. Jack-bean glycopeptidase
   a [protein]-N4-(N-acetyl-β-D-glucosaminyl)-L-asparagine + H2O => N-acetyl-β-glucosaminylamine + a [protein]-L-aspartate + H+  (cytosol)
   Genes: (C_linearis_contig63_13577_1) or (C_linearis_contig3_7507_1) or (C_linearis_contig69_14318_1) or (C_linearis_contig11_1315_1)

43. aspartate beta-hydroxylase
   a [protein]-L-aspartate + dioxygen + 2-oxoglutarate => succinate + CO2 + a [protein]-3-hydroxy-L-aspartate  (cytosol)
   Genes: (C_linearis_contig66_13889_1) or (C_linearis_contig52_12146_1) or (C_linearis_contig20_5201_1) or (C_linearis_contig15_3142_1) or (C_linearis_contig8_15558_1) or (C_linearis_contig89_16413_1) or (C_linearis_contig66_13888_1) or (C_linearis_contig105_944_1)

44. RXN-15378
   caldariellaquinone + succinate => caldariellaquinol + fumarate  (cytosol)
   Genes: (C_linearis_contig1_238_1) or (C_linearis_contig86_16190_1) or (C_linearis_contig74_15039_1) or (C_linearis_contig68_14155_1) or (C_linearis_contig11_1318_1)

45. succinate:NAD+ oxidoreductase
   fumarate + NADH + H+ => succinate + NAD+  (cytosol)
   Genes: C_linearis_contig3_7985_1

46. RXN-17810
   an N1-methyladenine in mRNA + dioxygen + 2-oxoglutarate <=> an adenine in mRNA + succinate + CO2 + formaldehyde  (cytosol)
   Genes: C_linearis_contig14_2836_1

47. RXN-17811
   an N6-methyladenine in mRNA + 2-oxoglutarate + dioxygen <=> an adenine in mRNA + formaldehyde + succinate + CO2  (cytosol)
   Genes: (C_linearis_contig63_13624_1) or (C_linearis_contig63_13625_1) or (C_linearis_contig41_10340_1) or (C_linearis_contig41_10341_1) or (C_linearis_contig63_13625_1 and C_linearis_contig63_13624_1)

48. RXN-21393
   menaquinone-9 + succinate => menaquinol-9 + fumarate  (cytosol)
   Genes: (C_linearis_contig68_14155_1) or (C_linearis_contig74_15039_1) or (C_linearis_contig86_16190_1) or (C_linearis_contig1_238_1) or (C_linearis_contig11_1318_1)

49. RXN-22643
   glutathione + fumarate => S-(2-succinyl)-glutathione  (cytosol)

50. succinate dehydrogenase (ubiquinone-6), mitochondrial
   ubiquinone-6 + succinate => ubiquinol-6 + fumarate  (cytosol)
   Genes: (C_linearis_contig68_14155_1) or (C_linearis_contig74_15039_1) or (C_linearis_contig86_16190_1) or (C_linearis_contig1_238_1) or (C_linearis_contig11_1318_1)

51. 2.7.11.10-RXN
   ATP + an IκB protein <=> ADP + a phosphorylated IκB protein  (cytosol)
   Genes: (C_linearis_contig22_5672_1) or (C_linearis_contig22_5765_1) or (C_linearis_contig4_10055_1) or (C_linearis_contig97_17065_1) or (C_linearis_contig39_9669_1)

52. ATP:rhodopsin phosphotransferase
   a rhodopsin + ATP <=> a phosphorhodopsin + ADP  (cytosol)
   Genes: C_linearis_contig2_4931_1

53. ADRBK1
   ATP + a β-adrenergic receptor <=> ADP + a phosphorylated β-adrenergic receptor  (cytosol)
   Genes: (C_linearis_contig2_4931_1) or (C_linearis_contig91_16842_1)

54. ATP:[G-protein-coupled receptor] phosphotransferase
   ATP + a G protein-coupled receptor <=> ADP + a phosphorylated G protein-coupled receptor  (cytosol)
   Genes: (C_linearis_contig13_2264_1) or (C_linearis_contig2_4931_1) or (C_linearis_contig59_12831_1) or (C_linearis_contig131_2607_1) or (C_linearis_contig13_2441_1)

55. ATP:myosin-light-chain O-phosphotransferase
   ATP + a [myosin light-chain] L-serine <=> a [myosin light-chain] L-serine phosphate + ADP + H+  (cytosol)
   Genes: (C_linearis_contig53_12213_1) or (C_linearis_contig13_2526_1) or (C_linearis_contig20_5166_1) or (C_linearis_contig27_6815_1) or (C_linearis_contig25_6285_1) or (C_linearis_contig16_3577_1) or (C_linearis_contig11_1219_1) or (C_linearis_contig5_11479_1) or (C_linearis_contig28_7139_1 and C_linearis_contig104_879_1)

56. ATP:phosphorylase-b phosphotransferase
   a phosphorylase b + 2 ATP <=> a phosphorylase a + 2 ADP  (cytosol)
   Genes: (C_linearis_contig8_15701_1) or (C_linearis_contig116_1665_1)

57. elongation factor-2 kinase
   ATP + elongation factor 2 <=> ADP + phosphorylated elongation-factor 2  (cytosol)
   Genes: (C_linearis_contig48_11186_1 and C_linearis_contig48_11187_1) or (C_linearis_contig4_9758_1) or (C_linearis_contig48_11187_1) or (C_linearis_contig96_17020_1) or (C_linearis_contig71_14809_1)

58. 2.7.11.13-RXN
   ATP + a protein containing an (L-serine/L-threonine)-L-proline motif => ADP + a protein containing a phosphorylated (L-serine/L-threonine)-L-proline motif + H+  (cytosol)
   Genes: (C_linearis_contig31_8255_1) or (C_linearis_contig9_16675_1) or (C_linearis_contig3_7566_1) or (C_linearis_contig18_4327_1) or (C_linearis_contig13_2274_1) or (C_linearis_contig23_5906_1) or (C_linearis_contig15_3090_1) or (C_linearis_contig18_4370_1) or (C_linearis_contig31_8426_1) or (C_linearis_contig18_4299_1) or (C_linearis_contig31_8263_1) or (C_linearis_contig23_5905_1) or (C_linearis_contig27_6758_1) or (C_linearis_contig43_10696_1) or (C_linearis_contig98_17128_1) or (C_linearis_contig98_17127_1) or (C_linearis_contig25_6341_1) or (C_linearis_contig17_3947_1) or (C_linearis_contig97_17065_1) or (C_linearis_contig4_10055_1) or (C_linearis_contig17_3949_1) or (C_linearis_contig27_6759_1) or (C_linearis_contig22_5765_1) or (C_linearis_contig39_9669_1) or (C_linearis_contig14_2891_1) or (C_linearis_contig31_8426_1 and C_linearis_contig23_5906_1) or (C_linearis_contig78_15351_1) or (C_linearis_contig76_15216_1) or (C_linearis_contig98_17127_1 and C_linearis_contig98_17128_1 and C_linearis_contig25_6341_1) or (C_linearis_contig31_8256_1)

59. 2.7.11.25-RXN
   ATP + a [MAP kinase kinase]-(L-serine/L-threonine) => a [MAP kinase kinase] (L-serine/L-threonine) phosphate + H+ + ADP  (cytosol)
   Genes: (C_linearis_contig19_4472_1) or (C_linearis_contig13_2434_1 and C_linearis_contig13_2426_1) or (C_linearis_contig8_15591_1) or (C_linearis_contig28_7177_1) or (C_linearis_contig37_9279_1) or (C_linearis_contig68_14092_1) or (C_linearis_contig20_5216_1) or (C_linearis_contig131_2586_1) or (C_linearis_contig27_6915_1) or (C_linearis_contig19_4482_1) or (C_linearis_contig141_2980_1) or (C_linearis_contig17_4071_1) or (C_linearis_contig41_10350_1) or (C_linearis_contig85_16148_1) or (C_linearis_contig11_1298_1) or (C_linearis_contig10_452_1) or (C_linearis_contig47_11130_1) or (C_linearis_contig30_8180_1) or (C_linearis_contig68_14191_1) or (C_linearis_contig60_13230_1) or (C_linearis_contig34_8776_1) or (C_linearis_contig97_17065_1) or (C_linearis_contig4_10055_1) or (C_linearis_contig22_5765_1) or (C_linearis_contig30_8121_1) or (C_linearis_contig68_14160_1) or (C_linearis_contig4_9730_1) or (C_linearis_contig39_9669_1) or (C_linearis_contig30_8179_1) or (C_linearis_contig22_5582_1) or (C_linearis_contig24_6073_1)

60. 2.7.11.30-RXN
   ATP + a [receptor protein] Ser/Thr => ADP + a [receptor protein] (L-serine/L-threonine) phosphate + H+  (cytosol)
   Genes: (C_linearis_contig4_10055_1) or (C_linearis_contig97_17065_1) or (C_linearis_contig22_5765_1) or (C_linearis_contig89_16430_1) or (C_linearis_contig39_9669_1) or (C_linearis_contig10_543_1) or (C_linearis_contig141_2980_1) or (C_linearis_contig74_15059_1) or (C_linearis_contig63_13566_1) or (C_linearis_contig71_14829_1) or (C_linearis_contig53_12255_1) or (C_linearis_contig48_11198_1) or (C_linearis_contig27_6866_1) or (C_linearis_contig92_16861_1)

61. ATP:[3-methyl-2-oxobutanoate dehydrogenase (acetyl-transferring)] phosphotransferase
   ATP + a branched-chain 2-keto acid dehydrogenase <=> ADP + a phosphorylated branched-chain 2-keto acid dehydrogenase  (cytosol)
   Genes: C_linearis_contig11_1258_1

62. myosin heavy chain kinase
   a myosin heavy chain + ATP <=> a myosin-heavy chain-phosphate + ADP  (cytosol)
   Genes: (C_linearis_contig22_5573_1) or (C_linearis_contig3_7761_1) or (C_linearis_contig13_2529_1) or (C_linearis_contig12_1962_1) or (C_linearis_contig79_15398_1) or (C_linearis_contig52_12156_1) or (C_linearis_contig61_13377_1) or (C_linearis_contig6_13083_1)

63. 2.7.11.8-RXN
   Fas-activated serine/threonine protein + ATP <=> Fas-activated serine/threonine phosphoprotein + ADP  (cytosol)
   Genes: (C_linearis_contig22_5765_1) or (C_linearis_contig4_10055_1) or (C_linearis_contig97_17065_1) or (C_linearis_contig39_9669_1)

64. 2.7.11.9-RXN
   Goodpasture antigen-binding protein + ATP <=> Goodpasture antigen-binding phosphoprotein + ADP  (cytosol)
   Genes: (C_linearis_contig22_5765_1) or (C_linearis_contig4_10055_1) or (C_linearis_contig97_17065_1) or (C_linearis_contig39_9669_1)

65. 2.7.11.13-RXN
   ATP + a [protein]-L-serine => ADP + a [protein]-O-phospho-L-serine + H+  (cytosol)
   Genes: (C_linearis_contig13_2264_1) or (C_linearis_contig7_14616_1) or (C_linearis_contig40_10141_1) or (C_linearis_contig19_4480_1) or (C_linearis_contig77_15280_1) or (C_linearis_contig36_9081_1) or (C_linearis_contig90_16761_1) or (C_linearis_contig54_12385_1) or (C_linearis_contig23_6021_1) or (C_linearis_contig35_8923_1) or (C_linearis_contig11_1335_1 and C_linearis_contig11_1333_1) or (C_linearis_contig41_10374_1) or (C_linearis_contig89_16411_1 and C_linearis_contig89_16412_1) or (C_linearis_contig19_4441_1) or (C_linearis_contig9_16616_1) or (C_linearis_contig22_5672_1) or (C_linearis_contig89_16412_1) or (C_linearis_contig59_12831_1) or (C_linearis_contig43_10720_1) or (C_linearis_contig22_5765_1) or (C_linearis_contig131_2607_1) or (C_linearis_contig89_16430_1) or (C_linearis_contig21_5298_1) or (C_linearis_contig97_17065_1) or (C_linearis_contig2_4969_1) or (C_linearis_contig10_622_1) or (C_linearis_contig21_5422_1) or (C_linearis_contig4_10055_1) or (C_linearis_contig43_10721_1) or (C_linearis_contig31_8265_1) or (C_linearis_contig35_8920_1) or (C_linearis_contig23_5884_1) or (C_linearis_contig11_1204_1) or (C_linearis_contig19_4591_1) or (C_linearis_contig50_11770_1) or (C_linearis_contig13_2441_1) or (C_linearis_contig39_9669_1)

66. MAP kinase kinase
   ATP + a [mitogen-activated protein kinase]-L-threonine <=> a [mitogen-activated protein kinase] L-threonine phosphate + ADP + H+  (cytosol)
   Genes: (C_linearis_contig31_8255_1) or (C_linearis_contig43_10696_1) or (C_linearis_contig3_7566_1) or (C_linearis_contig44_10881_1) or (C_linearis_contig66_13960_1) or (C_linearis_contig15_3090_1) or (C_linearis_contig9_16675_1) or (C_linearis_contig18_4299_1) or (C_linearis_contig31_8246_1) or (C_linearis_contig31_8256_1) or (C_linearis_contig27_6758_1) or (C_linearis_contig49_11366_1) or (C_linearis_contig3_7567_1) or (C_linearis_contig4_9795_1) or (C_linearis_contig3_7567_1 and C_linearis_contig44_10881_1) or (C_linearis_contig84_16085_1)

67. GTP:AMP phosphotransferase
   a nucleoside triphosphate + AMP <=> a nucleoside diphosphate + ADP  (cytosol)
   Genes: (C_linearis_contig10_623_1) or (C_linearis_contig3_7511_1)

68. 2.7.7.8-RXN
   a single-stranded RNA + phosphate <=> a single-stranded RNA + a nucleoside diphosphate  (cytosol)
   Genes: (C_linearis_contig45_10907_1) or (C_linearis_contig11_1234_1) or (C_linearis_contig14_2844_1)

69. ATP pyrophosphohydrolase
   a nucleoside diphosphate + H2O => a nucleoside 5'-monophosphate + phosphate + H+  (cytosol)
   Genes: (C_linearis_contig19_4534_1) or (C_linearis_contig96_17044_1) or (C_linearis_contig37_9301_1) or (C_linearis_contig17_3873_1) or (C_linearis_contig22_5687_1)

70. NDP-glucose:D-fructose 2-alpha-D-glucosyltransferase
   a nucleoside diphosphate-glucose + D-fructofuranose <=> a nucleoside diphosphate + sucrose + H+  (cytosol)
   Genes: (C_linearis_contig33_8641_1) or (C_linearis_contig5_11673_1)

71. UTP:xylose-1-phosphate uridylyltransferase
   H+ + α-D-xylose 1-phosphate + UTP <=> UDP-α-D-xylose + diphosphate  (cytosol)
   Genes: (C_linearis_contig16_3631_1) or (C_linearis_contig55_12481_1)

72. UTP-monosaccharide-1-phosphate uridylyltransferase
   UTP + a sugar 1-phosphate + H+ <=> diphosphate + a UDP-sugar  (cytosol)
   Genes: (C_linearis_contig15_3418_1) or (C_linearis_contig55_12481_1) or (C_linearis_contig16_3631_1) or (C_linearis_contig27_6886_1) or (C_linearis_contig60_13318_1) or (C_linearis_contig82_16032_1)

73. UDP-sugar diphosphatase
   a UDP-sugar + H2O => UMP + an α-D-aldose 1-phosphate + 2 H+  (cytosol)
   Genes: C_linearis_contig61_13437_1 and C_linearis_contig61_13438_1

74. UDP-N-acetylglucosamine-lysosomal-enzyme N-acetylglucosaminephosphotransferase
   UDP-N-acetyl-α-D-glucosamine + an α-D-Man-(1→2)-α-D-Man-(1→2)-α-D-Man-(1→3)-[α-D-Man-(1→2)-α-D-Man-(1→3)-[α-D-Man-(1→6)]-α-D-Man-(1→6)]-β-D-Man-(1→4)-β-D-GlcNAc-(1→4)-α-D-GlcNAc-L-asparaginyl-[lysosomal protein] => an α-D-GlcNAc-(phospho)-6-α-D-Man-(1→2)-α-D-Man-(1→2)-α-D-Man-(1→3)-[α-D-Man-(1→2)-α-D-Man-(1→3)-[α-D-Man-(1→6)]-α-D-Man-(1→6)]-β-D-Man-(1→4)-β-D-GlcNAc-(1→4)-α-D-GlcNAc-L-asparaginyl-[lysosomal protein] + UMP + H+  (cytosol)
   Genes: C_linearis_contig1_259_1

75. 2-acetamido-2-deoxy-alpha-D-glucose 1-phosphodiester acetamidodeoxyglucohydrolase
   an α-D-GlcNAc-(phospho)-6-α-D-Man-(1→2)-α-D-Man-(1→2)-α-D-Man-(1→3)-[α-D-Man-(1→2)-α-D-Man-(1→3)-[α-D-Man-(1→6)]-α-D-Man-(1→6)]-β-D-Man-(1→4)-β-D-GlcNAc-(1→4)-α-D-GlcNAc-L-asparaginyl-[lysosomal protein] + H2O => a 3-phospho-α-D-Man-(1→2)-α-D-Man-(1→2)-α-D-Man-(1→3)-[α-D-Man-(1→2)-α-D-Man-(1→3)-[α-D-Man-(1→6)]-α-D-Man-(1→6)]-β-D-Man-(1→4)-β-D-GlcNAc-(1→4)-α-D-GlcNAc-L-asparaginyl-[lysosomal protein] + N-acetyl-β-D-glucosamine + H+  (cytosol)
   Genes: C_linearis_contig68_14185_1

76. 1-Carboxyvinyl carboxyphosphonate phosphorylmutase (decarboxylating)
   1-carboxyvinyl carboxyphosphonate + H+ <=> CO2 + 3-(hydroxyphosphinoyl)pyruvate  (cytosol)
   Genes: C_linearis_contig76_15176_1

77. ATP:alpha-glucan, water phosphotransferase
   an α-D-glucan + H2O + ATP => [6-O-phospho-α-glucan] + AMP + phosphate + 2 H+  (cytosol)
   Genes: (C_linearis_contig51_12002_1) or (C_linearis_contig29_7291_1) or (C_linearis_contig4_10008_1)

78. acylglycerol lipase
   a 1-acyl-sn-glycerol + H2O => glycerol + a fatty acid + H+  (cytosol)
   Genes: (C_linearis_contig35_9034_1) or (C_linearis_contig3_7800_1) or (C_linearis_contig30_8142_1)

79. 4-Methylumbelliferyl-acetate acylhydrolase
   4-methylumbelliferyl acetate + H2O => H+ + acetate + 4-methylumbelliferone  (cytosol)
   Genes: (C_linearis_contig71_14739_1) or (C_linearis_contig10_605_1)

80. Exoribonuclease II
   RNase II degradation substrate mRNA + H2O => a nucleoside 5'-monophosphate  (cytosol)
   Genes: (C_linearis_contig87_16277_1) or (C_linearis_contig30_8048_1)

81. 2',3'-exoribonuclease
   a mRNA with poly(A) tail + H2O => an mRNA + AMP  (cytosol)
   Genes: (C_linearis_contig13_2388_1) or (C_linearis_contig9_16475_1) or (C_linearis_contig48_11193_1) or (C_linearis_contig102_783_1) or (C_linearis_contig31_8275_1) or (C_linearis_contig3_7919_1) or (C_linearis_contig2_4859_1) or (C_linearis_contig13_2268_1) or (C_linearis_contig2_4827_1) or (C_linearis_contig58_12763_1) or (C_linearis_contig4_9918_1) or (C_linearis_contig43_10656_1) or (C_linearis_contig71_14805_1) or (C_linearis_contig9_16478_1) or (C_linearis_contig68_14141_1) or (C_linearis_contig29_7457_1) or (C_linearis_contig102_791_1) or (C_linearis_contig99_17160_1) or (C_linearis_contig11_1293_1)

82. palmitoyl-(protein) hydrolase
   a palmitoylated protein + H2O => palmitate + a protein  (cytosol)
   Genes: (C_linearis_contig48_11243_1) or (C_linearis_contig3_7800_1) or (C_linearis_contig3_7750_1) or (C_linearis_contig51_11952_1) or (C_linearis_contig26_6686_1) or (C_linearis_contig82_16002_1)

83. 3.4.21.92-RXN
   a protein + H2O => 2 a peptide + 2 H+  (cytosol)
   Genes: (C_linearis_contig77_15267_1) or (C_linearis_contig25_6388_1) or (C_linearis_contig69_14299_1) or (C_linearis_contig9_16488_1) or (C_linearis_contig14_2757_1) or (C_linearis_contig23_5982_1)

84. RXN-14998
   a complement C5 precursor + H2O <=> a complement 5 α chain + a peptide  (cytosol)
   Genes: (C_linearis_contig64_13749_1) or (C_linearis_contig3_7651_1) or (C_linearis_contig29_7395_1)

85. 3.4.21.92-RXN
   H2O + a protein => 2 a peptide + 2 H+  (cytosol)
   Genes: (C_linearis_contig28_7135_1) or (C_linearis_contig3_7789_1)

86. 3.4.21.92-RXN
   H2O + a protein => 2 a peptide  (cytosol)
   Genes: C_linearis_contig87_16318_1

87. 3.4.21.92-RXN
   H2O + a protein => 2 a peptide + 2 H+  (cytosol)
   Genes: (C_linearis_contig93_16909_1) or (C_linearis_contig11_1350_1) or (C_linearis_contig82_16034_1) or (C_linearis_contig93_16908_1) or (C_linearis_contig93_16910_1 and C_linearis_contig93_16909_1 and C_linearis_contig93_16908_1)

88. 3.4.21.92-RXN
   a protein + H2O => 2 H+ + 2 a peptide  (cytosol)
   Genes: C_linearis_contig34_8780_1

89. 3.4.21.92-RXN
   a protein + H2O => 2 a peptide + 2 H+  (cytosol)
   Genes: C_linearis_contig71_14783_1

90. 3.4.21.92-RXN
   a protein + H2O => 2 a peptide + 2 H+  (cytosol)
   Genes: (C_linearis_contig37_9389_1) or (C_linearis_contig43_10632_1) or (C_linearis_contig20_5017_1) or (C_linearis_contig131_2595_1)

91. 3.4.21.92-RXN
   H2O + a protein => 2 a peptide + 2 H+  (cytosol)
   Genes: (C_linearis_contig3_7651_1) or (C_linearis_contig29_7395_1) or (C_linearis_contig64_13749_1)

92. 3.4.21.92-RXN
   a protein + H2O => 2 a peptide + 2 H+  (cytosol)
   Genes: C_linearis_contig121_2060_1

93. 3.4.21.92-RXN
   a protein + ATP + 2 H2O => 2 a peptide + ADP + phosphate + 3 H+  (cytosol)
   Genes: (C_linearis_contig73_14937_1) or (C_linearis_contig43_10669_1) or (C_linearis_contig1_162_1) or (C_linearis_contig39_9558_1) or (C_linearis_contig56_12555_1) or (C_linearis_contig27_6771_1) or (C_linearis_contig12_1880_1) or (C_linearis_contig89_16426_1) or (C_linearis_contig12_1880_1 and C_linearis_contig27_6771_1)

94. 3.4.21.92-RXN
   a protein + H2O => 2 a peptide + 2 H+  (cytosol)
   Genes: (C_linearis_contig24_6223_1) or (C_linearis_contig98_17118_1) or (C_linearis_contig13_2447_1) or (C_linearis_contig6_13201_1) or (C_linearis_contig12_1964_1) or (C_linearis_contig42_10494_1 and C_linearis_contig54_12397_1) or (C_linearis_contig13_2245_1)

95. 3.4.21.92-RXN
   a protein + H2O => 2 a peptide + 2 H+  (cytosol)
   Genes: (C_linearis_contig42_10494_1) or (C_linearis_contig39_9719_1) or (C_linearis_contig54_12397_1) or (C_linearis_contig35_8955_1) or (C_linearis_contig12_1964_1) or (C_linearis_contig6_13201_1) or (C_linearis_contig42_10494_1 and C_linearis_contig54_12397_1) or (C_linearis_contig13_2245_1)

96. 3.4.21.92-RXN
   H2O + a protein => 2 a peptide + 2 H+  (cytosol)
   Genes: (C_linearis_contig13_2245_1) or (C_linearis_contig5_11721_1) or (C_linearis_contig13_2248_1) or (C_linearis_contig12_1964_1) or (C_linearis_contig6_13201_1) or (C_linearis_contig42_10494_1 and C_linearis_contig54_12397_1)

97. 3.4.21.92-RXN
   H2O + a protein => 2 a peptide + 2 H+  (cytosol)
   Genes: (C_linearis_contig34_8767_1) or (C_linearis_contig4_9839_1) or (C_linearis_contig18_4324_1)

98. 3.4.21.92-RXN
   a protein + H2O => 2 a peptide + 2 H+  (cytosol)
   Genes: C_linearis_contig42_10494_1 and C_linearis_contig54_12397_1

99. 3.4.21.92-RXN
   a protein + H2O => 2 a peptide + 2 H+  (cytosol)
   Genes: C_linearis_contig11_1301_1

100. 3.4.21.92-RXN
   H2O + a protein => 2 a peptide + 2 H+  (cytosol)
   Genes: (C_linearis_contig8_15618_1 and C_linearis_contig53_12304_1) or (C_linearis_contig114_1588_1) or (C_linearis_contig8_15618_1) or (C_linearis_contig53_12304_1)

101. 3.4.21.92-RXN
   H2O + a protein => 2 a peptide + 2 H+  (cytosol)
   Genes: (C_linearis_contig47_11147_1) or (C_linearis_contig8_15618_1 and C_linearis_contig53_12304_1)

102. 3.4.21.92-RXN
   a protein + H2O => 2 a peptide + 2 H+  (cytosol)
   Genes: (C_linearis_contig10_488_1) or (C_linearis_contig47_11147_1) or (C_linearis_contig8_15618_1 and C_linearis_contig53_12304_1)

103. 3.4.21.92-RXN
   a protein + H2O => 2 a peptide + 2 H+  (cytosol)
   Genes: (C_linearis_contig8_15618_1 and C_linearis_contig53_12304_1) or (C_linearis_contig53_12304_1) or (C_linearis_contig8_15618_1)

104. 3.4.21.92-RXN
   H2O + a protein => 2 a peptide + 2 H+  (cytosol)
   Genes: (C_linearis_contig10_488_1) or (C_linearis_contig8_15618_1 and C_linearis_contig53_12304_1) or (C_linearis_contig47_11147_1) or (C_linearis_contig53_12304_1) or (C_linearis_contig8_15618_1)

105. 3.4.21.92-RXN
   a protein + H2O => 2 a peptide + 2 H+  (cytosol)
   Genes: (C_linearis_contig52_12082_1) or (C_linearis_contig24_6230_1) or (C_linearis_contig52_12082_1 and C_linearis_contig24_6230_1 and C_linearis_contig24_6231_1) or (C_linearis_contig39_9634_1)

106. 3.4.21.92-RXN
   H2O + a protein => 2 a peptide + 2 H+  (cytosol)
   Genes: (C_linearis_contig52_12082_1 and C_linearis_contig24_6230_1 and C_linearis_contig24_6231_1) or (C_linearis_contig52_12082_1) or (C_linearis_contig24_6230_1) or (C_linearis_contig39_9634_1)

107. 3.4.21.92-RXN
   a protein + H2O => 2 H+ + 2 a peptide  (cytosol)
   Genes: C_linearis_contig121_2060_1

108. 3.4.21.92-RXN
   H2O + a protein => 2 a peptide + 2 H+  (cytosol)
   Genes: (C_linearis_contig28_7184_1) or (C_linearis_contig30_8155_1)

109. 3.4.21.92-RXN
   H2O + a protein => 2 a peptide + 2 H+  (cytosol)
   Genes: (C_linearis_contig21_5465_1) or (C_linearis_contig15_3394_1) or (C_linearis_contig77_15284_1) or (C_linearis_contig84_16125_1) or (C_linearis_contig1_168_1) or (C_linearis_contig18_4184_1) or (C_linearis_contig22_5759_1) or (C_linearis_contig23_5799_1) or (C_linearis_contig102_809_1) or (C_linearis_contig25_6296_1) or (C_linearis_contig9_16537_1) or (C_linearis_contig100_687_1) or (C_linearis_contig13_2214_1) or (C_linearis_contig40_10207_1) or (C_linearis_contig5_11683_1) or (C_linearis_contig1_374_1) or (C_linearis_contig3_7976_1) or (C_linearis_contig9_16472_1) or (C_linearis_contig75_15097_1) or (C_linearis_contig118_1742_1) or (C_linearis_contig17_3891_1) or (C_linearis_contig71_14822_1) or (C_linearis_contig88_16355_1) or (C_linearis_contig5_11515_1) or (C_linearis_contig36_9164_1) or (C_linearis_contig78_15358_1) or (C_linearis_contig15_3395_1) or (C_linearis_contig1_260_1) or (C_linearis_contig12_1846_1) or (C_linearis_contig69_14319_1) or (C_linearis_contig19_4607_1) or (C_linearis_contig28_7195_1) or (C_linearis_contig1_189_1) or (C_linearis_contig12_1848_1) or (C_linearis_contig25_6297_1) or (C_linearis_contig69_14276_1) or (C_linearis_contig22_5755_1 and C_linearis_contig22_5758_1) or (C_linearis_contig18_4154_1) or (C_linearis_contig23_5864_1) or (C_linearis_contig77_15282_1)

110. 3.6.4.7-RXN
   a protein [cytosol] + ATP [cytosol] + H2O [cytosol] => phosphate [cytosol] + H+ [cytosol] + a protein [extracellular] + ADP [cytosol]
   Genes: C_linearis_contig97_17070_1

111. proteasome-activating
   ATP + H2O + a protein => ADP + phosphate + H+ + an unfolded protein  (cytosol)
   Genes: (C_linearis_contig4_10046_1) or (C_linearis_contig59_12915_1) or (C_linearis_contig77_15282_1) or (C_linearis_contig2_4679_1) or (C_linearis_contig36_9092_1) or (C_linearis_contig72_14885_1)

112. ATP phosphohydrolase (protein-secreting)
   an unfolded protein + ATP + H2O => a protein + ADP + phosphate + H+  (cytosol)
   Genes: (C_linearis_contig52_12094_1) or (C_linearis_contig159_3534_1 and C_linearis_contig152_3442_1) or (C_linearis_contig11_1316_1) or (C_linearis_contig23_5969_1) or (C_linearis_contig140_2971_1) or (C_linearis_contig3_7576_1) or (C_linearis_contig20_5053_1) or (C_linearis_contig7_14583_1)

113. L-arginyl-tRNA:protein arginyltransferase
   an L-arginyl-[tRNAArg] + a protein => a tRNAArg + an N-terminal arginyl-[protein]  (cytosol)
   Genes: C_linearis_contig23_5872_1

114. ATP-dependent HslV-HslU proteinase
   a protein + ATP + H2O => 2 a peptide + ADP + phosphate  (cytosol)
   Genes: C_linearis_contig18_4281_1

115. ABC-type peptide transporter
   a protein [cytosol] + H2O [cytosol] + ATP [cytosol] => H+ [cytosol] + a protein [extracellular] + phosphate [cytosol] + ADP [cytosol]
   Genes: (C_linearis_contig152_3446_1) or (C_linearis_contig53_12276_1) or (C_linearis_contig20_5131_1) or (C_linearis_contig26_6622_1) or (C_linearis_contig35_9040_1)

116. RXN0-3221
   a protein + H2O => 2 a peptide + 2 H+  (cytosol)
   Genes: (C_linearis_contig142_2985_1 and C_linearis_contig159_3524_1 and C_linearis_contig152_3465_1 and C_linearis_contig176_4126_1) or (C_linearis_contig77_15278_1) or (C_linearis_contig19_4427_1) or (C_linearis_contig3_7713_1) or (C_linearis_contig36_9146_1)

117. 3.4.11.2-RXN
   a protein + H2O => 2 a peptide + 2 H+  (cytosol)
   Genes: (C_linearis_contig180_4379_1) or (C_linearis_contig68_14110_1) or (C_linearis_contig14_2870_1) or (C_linearis_contig49_11386_1) or (C_linearis_contig49_11425_1) or (C_linearis_contig3_7581_1) or (C_linearis_contig40_10207_1) or (C_linearis_contig16_3603_1) or (C_linearis_contig51_12001_1) or (C_linearis_contig6_13060_1) or (C_linearis_contig26_6615_1) or (C_linearis_contig28_7184_1) or (C_linearis_contig19_4527_1) or (C_linearis_contig34_8767_1) or (C_linearis_contig35_8896_1) or (C_linearis_contig18_4281_1) or (C_linearis_contig9_16488_1) or (C_linearis_contig1_260_1) or (C_linearis_contig25_6314_1) or (C_linearis_contig25_6388_1) or (C_linearis_contig34_8780_1) or (C_linearis_contig69_14260_1) or (C_linearis_contig36_9164_1) or (C_linearis_contig39_9670_1) or (C_linearis_contig44_10867_1) or (C_linearis_contig3_7604_1) or (C_linearis_contig24_6077_1) or (C_linearis_contig54_12397_1) or (C_linearis_contig9_16472_1) or (C_linearis_contig73_14937_1) or (C_linearis_contig26_6543_1) or (C_linearis_contig30_8032_1) or (C_linearis_contig155_3483_1) or (C_linearis_contig32_8434_1) or (C_linearis_contig6_13178_1) or (C_linearis_contig72_14881_1) or (C_linearis_contig6_12979_1) or (C_linearis_contig25_6412_1) or (C_linearis_contig1_374_1) or (C_linearis_contig28_7195_1)